One subsystem of AGORA2 Haemophilus pittmaniae HK 85, a genome-scale metabolic model of Haemophilus pittmaniae HK 85, version 2.01: 7 reactions and 2 genes.
Reactions are grouped by the subsystem they have in other AGORA2 strains.

1. Cobinamide adenyltransferase, EC 2.5.1.17
   ATP + Cobinamide + H+ <=> Adenosyl cobinamide + triphosphate(5-)  (cytoplasm)
   MetaNetX MNXR81868

2. Adenosyl cobinamide kinase, EC 2.7.1.156
   Adenosyl cobinamide + ATP => Adenosyl cobinamide phosphate + ADP + H+  (cytoplasm)
   MetaNetX MNXR81559

3. Adenosyl cobinamide phosphate guanyltransferase, EC 2.7.1.156
   Adenosyl cobinamide phosphate + GTP + H+ => Adenosine-GDP-cobinamide + Diphosphate  (cytoplasm)
   MetaNetX MNXR356

4. Adenosylcobalamin 5-phosphate synthase, EC 3.1.3.73
   Adenosine-GDP-cobinamide + N1-(alpha-D-ribosyl)-5,6-dimethylbenzimidazole => Adenosylcobalamin + GMP + H+  (cytoplasm)
   MetaNetX MNXR81563

5. Oxygen Independent coproporphyrinogen-III oxidase, EC 1.3.99.22
   2 S-Adenosyl-L-methionine + Coproporphyrinogen III => 2 CO2 + 2 5-Deoxyadenosine + 2 L-methionine + Protoporphyrinogen IX  (cytoplasm)
   Genes: HMPREF9952_RS09620
   MetaNetX MNXR1273

6. protoporphyrinogen oxidase (anaerobic), EC 1.3.3.4
   3 Fumarate + Protoporphyrinogen IX => Protoporphyrin + 3 Succinate  (cytoplasm)
   Genes: HMPREF9952_RS09410
   MetaNetX MNXR69778

7. alpha-ribazole 5-phosphate phosphatase, EC 3.1.3.-
   N1-(5-Phospho-alpha-D-ribosyl)-5,6-dimethylbenzimidazole + H2O => phosphate + N1-(alpha-D-ribosyl)-5,6-dimethylbenzimidazole  (cytoplasm)
   MetaNetX MNXR4671

Subsystem: Vitamin B12 metabolism